Pathway: Monobactam biosynthesis - Natronobacterium lacisalsi
KEGG pathway hlc00261
Organism: Natronobacterium lacisalsi (Prokaryotes > Archaea > Methanobacteriota > Natronobacterium)
The steps and any description are KEGG's general ones. This genome's genes are matched to them by orthology.
Class: Metabolism > Biosynthesis of other secondary metabolites

Monobactams are beta-lactam antibiotics containing a monocyclic beta-lactam nucleus, which is structurally different from penicillin and cephalosporin core structures with another fused ring. This diagram shows biosynthesis of nocardicin A, a naturally occurring monobactam, via the pentapeptide formed by condensation of L-4-hydroxyphenylglycine (L-pHPG), L-arginine and L-serine. Other naturally occurring monobactams are also shown but the biosynthetic pathway is not yet fully characterized. Sulfazecin and other 3-aminomonobactamic acid derivatives are derived from serine or threonine, and tabtoxinine-beta-lactam is a phytotoxin. Aztreonam, a synthetic monobactam originally isolated as SQ 26,180 from Chromobacterium violaceum, is the first clinically used monobactam.

Reactions
* L-Aspartate => 4-Phospho-L-aspartate. ATP + L-Aspartate <=> ADP + 4-Phospho-L-aspartate (R00480, EC 2.7.2.4). Catalysed by aspartate kinase: CHINAEXTREME04640.
* Pyruvate + L-Aspartate 4-semialdehyde => (2S,4S)-4-Hydroxy-2,3,4,5-tetrahydrodipicolinate. L-Aspartate 4-semialdehyde + Pyruvate <=> (2S,4S)-4-Hydroxy-2,3,4,5-tetrahydrodipicolinate + H2O (R10147, EC 4.3.3.7). Catalysed by 4-hydroxy-tetrahydrodipicolinate synthase: CHINAEXTREME01160.
* (2S,4S)-4-Hydroxy-2,3,4,5-tetrahydrodipicolinate => 2,3,4,5-Tetrahydrodipicolinate. 2,3,4,5-Tetrahydrodipicolinate + NAD+ + H2O <=> (2S,4S)-4-Hydroxy-2,3,4,5-tetrahydrodipicolinate + NADH + H+ (R04198, EC 1.17.1.8). Catalysed by 4-hydroxy-tetrahydrodipicolinate reductase: CHINAEXTREME01155.
* (2S,4S)-4-Hydroxy-2,3,4,5-tetrahydrodipicolinate => 2,3,4,5-Tetrahydrodipicolinate. 2,3,4,5-Tetrahydrodipicolinate + NADP+ + H2O <=> (2S,4S)-4-Hydroxy-2,3,4,5-tetrahydrodipicolinate + NADPH + H+ (R04199, EC 1.17.1.8). Catalysed by 4-hydroxy-tetrahydrodipicolinate reductase: CHINAEXTREME01155.

Other genes on the map
* CHINAEXTREME14715: aspartate-semialdehyde dehydrogenase [K00133; EC 1.2.1.11]
